A KEGG organism pathway
Organism: Spiroplasma chrysopicola (Prokaryotes > Bacteria > Mycoplasmatota > Spiroplasma)
Projected from a reference pathway through KEGG orthologs, so not all of it need apply to this organism.

[Reactions]
trans-3-Chloro-2-propene-1-ol => trans-3-Chloroallyl aldehyde. trans-3-Chloro-2-propene-1-ol + NAD+ <=> trans-3-Chloroallyl aldehyde + NADH + H+ (R05233, EC 1.1.1.1). Catalysed by acetaldehyde dehydrogenase / alcohol dehydrogenase: adhE (SCHRY_v1c06700).
cis-3-Chloro-2-propene-1-ol => cis-3-Chloroallyl aldehyde. cis-3-Chloro-2-propene-1-ol + NAD+ <=> cis-3-Chloroallyl aldehyde + NADH + H+ (R05234, EC 1.1.1.1). Catalysed by acetaldehyde dehydrogenase / alcohol dehydrogenase: adhE.

Name of this pathway: Chloroalkane and chloroalkene degradation - Spiroplasma chrysopicola
KEGG pathway scr00625
Class: Metabolism > Xenobiotics biodegradation and metabolism
